Peptidyl-diphthamide biosynthesis in Cavenderia fasciculata

Class: Protein modification. Proteins placed by automatic annotation (unreviewed entries).

Member: 2-(3-amino-3-carboxypropyl)histidine synthase (EC 2.5.1.108). Genes: dph1 (DFA_09388, F4Q7H5)
  L-histidyl-[translation elongation factor 2] + S-adenosyl-L-methionine = 2-[(3S)-amino-3-carboxypropyl]-L-histidyl-[translation elongation factor 2] + S-methyl-5'-thioadenosine + H(+) [RHEA:36783]
Member: diphthine methyl ester synthase (EC 2.1.1.314). Genes: dph5 (DFA_02534, F4PZN1)
  2-[(3S)-amino-3-carboxypropyl]-L-histidyl-[translation elongation factor 2] + 4 S-adenosyl-L-methionine = diphthine methyl ester-[translation elongation factor 2] + 4 S-adenosyl-L-homocysteine + 3 H(+) [RHEA:42652]
Other members. Genes: dph2 (DFA_05888, F4PN63)
